Coenzyme metabolism > molybdenum cofactor biosynthesis > modification > molybdopterin sulfurase (ABA3)
Miscanthus sinensis, MapMan bin assignment (PLAZA 5.0)

Identifier: 7.1.4.1
Parent bin: Coenzyme metabolism > molybdenum cofactor biosynthesis > modification

Genes assigned to this bin (1):
- Misin19G216500
